Sulfur metabolism - Mycolicibacter heraklionensis
KEGG pathway mher00920
Organism: Mycolicibacter heraklionensis (Prokaryotes > Bacteria > Actinomycetota > Mycolicibacter)
Derived from the reference map by orthology, which does not show that the pathway is active here.
Class: Metabolism > Energy metabolism

[Assimilatory sulfate reduction, sulfate => H2S (module M00176, complete in this genome)]
(1) Sulfate <=> Adenylyl sulfate. ATP + Sulfate <=> Diphosphate + Adenylyl sulfate (R00529, EC 2.7.7.4). Catalysed by bifunctional enzyme CysN/CysC: cysC (K3U94_07150); sulfate adenylyltransferase subunit 2: cysD (K3U94_07145).
(2) Adenylyl sulfate => 3'-Phosphoadenylyl sulfate. ATP + Adenylyl sulfate <=> ADP + 3'-Phosphoadenylyl sulfate (R00509, EC 2.7.1.25). Catalysed by bifunctional enzyme CysN/CysC: cysC.
(3) 3'-Phosphoadenylyl sulfate => Sulfite. Thioredoxin + 3'-Phosphoadenylyl sulfate <=> Thioredoxin disulfide + Sulfite + Adenosine 3',5'-bisphosphate (R02021, EC 1.8.4.8). Catalysed by phosphoadenosine phosphosulfate reductase: K3U94_08305.
(4) Sulfite <=> Hydrogen sulfide. Hydrogen sulfide + 3 NADP+ + 3 H2O <=> Sulfite + 3 NADPH + 3 H+ (R00858, EC 1.8.1.2). Catalysed by sulfite reductase (NADPH) flavoprotein alpha-component: K3U94_21045, K3U94_08290. Alternatively: Hydrogen sulfide + 6 Oxidized ferredoxin + 3 H2O <=> Sulfite + 6 Reduced ferredoxin + 6 H+ (R00859, EC 1.8.7.1). Catalysed by sulfite reductase (ferredoxin): K3U94_08310.

[Cysteine biosynthesis, serine => cysteine (module M00021, complete in this genome)]
(1) L-Serine => O-Acetyl-L-serine. L-Serine + Acetyl-CoA <=> O-Acetyl-L-serine + CoA (R00586, EC 2.3.1.30). Catalysed by serine O-acetyltransferase: cysE (K3U94_21460).
(2) O-Acetyl-L-serine + Hydrogen sulfide => L-Cysteine. O-Acetyl-L-serine + Hydrogen sulfide <=> L-Cysteine + Acetate (R00897, EC 2.5.1.47). Catalysed by cysteine synthase: cysK (K3U94_21455), K3U94_21655.

[Further reactions]
* Thiosulfate => Tetrathionate. 2 Thiosulfate + Decylubiquinone <=> Tetrathionate + Decylubiquinol (R07177, EC 1.8.5.2). Catalysed by thiosulfate dehydrogenase (quinone): K3U94_14325.
* 3'-Phosphoadenylyl sulfate => Adenylyl sulfate. 3'-Phosphoadenylyl sulfate + H2O <=> Adenylyl sulfate + Orthophosphate (R00508, EC 3.1.3.7). Catalysed by 3'(2'), 5'-bisphosphate nucleotidase: K3U94_07155, K3U94_10020; bifunctional oligoribonuclease and PAP phosphatase NrnA: K3U94_14615.
* O-Succinyl-L-homoserine + Hydrogen sulfide => Succinate + L-Homocysteine. O-Succinyl-L-homoserine + Hydrogen sulfide <=> L-Homocysteine + Succinate (R01288, EC 2.5.1.48, 2.5.1.-). Catalysed by cystathionine gamma-synthase: K3U94_05745; O-succinylhomoserine sulfhydrylase: K3U94_02140.
* Hydrogen sulfide => Polysulfide. n Hydrogen sulfide + n Quinone <=> Polysulfide + n Hydroquinone (R10152, EC 1.8.5.4). Catalysed by sulfide:quinone oxidoreductase: K3U94_05275, K3U94_14330, K3U94_14345.
* Thiosulfate => Sulfite. Thiosulfate + Cyanide ion <=> Sulfite + Thiocyanate (R01931, EC 2.8.1.1). Catalysed by thiosulfate/3-mercaptopyruvate sulfurtransferase: K3U94_08585, K3U94_17195, K3U94_20055.
* L-Homoserine => O-Succinyl-L-homoserine. Succinyl-CoA + L-Homoserine <=> CoA + O-Succinyl-L-homoserine (R01777, EC 2.3.1.46). Catalysed by homoserine O-acetyltransferase/O-succinyltransferase: K3U94_17950.
* Alkanesulfonate => Sulfite. Alkanesulfonate + Reduced FMN + Oxygen <=> Aldehyde + FMN + Sulfite + H2O (R07210, EC 1.14.14.5). Catalysed by FMN reductase: K3U94_01220; alkanesulfonate monooxygenase: K3U94_14575.
* Dimethyl sulfone => Methanesulfonic acid. Dimethyl sulfone + 2 Reduced FMN + 2 Oxygen <=> Methanesulfonic acid + Formaldehyde + 2 FMN + 2 H2O (R10203, EC 1.14.14.35). Catalysed by dimethylsulfone monooxygenase: sfnG (K3U94_14580).
* Methanesulfonic acid => Sulfite. Methanesulfonic acid + Reduced FMN + Oxygen <=> FMN + Sulfite + H2O + Formaldehyde (R10206, EC 1.14.14.34, 1.14.14.5). Catalysed by FMN reductase: K3U94_01220; alkanesulfonate monooxygenase: K3U94_14575.

[Other genes on the map]
* K3U94_08270: extracellular solute-binding protein [K23163]
* cysT (K3U94_04870): sulfate ABC transporter permease subunit CysT [K02046]
* cysT (K3U94_08275): sulfate ABC transporter permease subunit CysT [K02046]
* cysW (K3U94_04865): sulfate ABC transporter permease subunit CysW [K02047]
* cysW (K3U94_08280): sulfate ABC transporter permease subunit CysW [K02047]
* K3U94_08285: TOBE-like domain-containing protein [K02045; EC 7.3.2.3]
* K3U94_13155: ABC transporter substrate-binding protein [K15553]
* K3U94_13150: ABC transporter permease [K15554]
* K3U94_13145: ABC transporter ATP-binding protein [K15555; EC 7.6.2.14]

[Modules complete in this genome]
* Cysteine biosynthesis, serine => cysteine (M00021)
* Assimilatory sulfate reduction, sulfate => H2S (M00176)
